MapMan bin: Protein homeostasis > ubiquitin-proteasome system > membrane-associated protein degradation > CDC48-NPL4-UFD1 chaperone complex > component UFD1
Species: Solanum lycopersicum
Database: MapMan bin assignment (MapMan store resource 539)
Identifier: 19.2.4.1.2
Parent bin: Protein homeostasis > ubiquitin-proteasome system > membrane-associated protein degradation > CDC48-NPL4-UFD1 chaperone complex

Genes assigned to this bin (1):
- LOC101248524 (ubiquitin fusion degradation protein 1 homolog)
